Peptidoglycan biosynthesis in Neoundibacterium piscinae

Class: Cell wall biogenesis. Proteins placed by automatic annotation (unreviewed entries).

Member: D-alanine--D-alanine ligase (EC 6.3.2.4). Genes: ddl (EJG51_015285, A0A6M4A7T5)
  2 D-alanine + ATP = D-alanyl-D-alanine + ADP + phosphate + H(+) [RHEA:11224]
Member: UDP-N-acetylmuramate dehydrogenase (EC 1.3.1.98). Genes: murB (EJG51_018825, A0A6M4A8N1)
  UDP-N-acetyl-alpha-D-muramate + NADP(+) = UDP-N-acetyl-3-O-(1-carboxyvinyl)-alpha-D-glucosamine + NADPH + H(+) [RHEA:12248]
Member: glutamate racemase (EC 5.1.1.3). Genes: murI (EJG51_005800, A0A6M4AD66)
  L-glutamate = D-glutamate [RHEA:12813]
Member: UDP-N-acetylmuramoyl-L-alanine--D-glutamate ligase (EC 6.3.2.9). Genes: murD (EJG51_015265, A0A6M4AAT0)
  UDP-N-acetyl-alpha-D-muramoyl-L-alanine + D-glutamate + ATP = UDP-N-acetyl-alpha-D-muramoyl-L-alanyl-D-glutamate + ADP + phosphate + H(+) [RHEA:16429]
Member: UDP-N-acetylglucosamine 1-carboxyvinyltransferase (EC 2.5.1.7). Genes: murA (EJG51_014690, A0A6M4A687)
  phosphoenolpyruvate + UDP-N-acetyl-alpha-D-glucosamine = UDP-N-acetyl-3-O-(1-carboxyvinyl)-alpha-D-glucosamine + phosphate [RHEA:18681]
Member: UDP-N-acetylmuramate--L-alanine ligase (EC 6.3.2.8). Genes: murC (EJG51_015280, A0A6M4A8W6)
  UDP-N-acetyl-alpha-D-muramate + L-alanine + ATP = UDP-N-acetyl-alpha-D-muramoyl-L-alanine + ADP + phosphate + H(+) [RHEA:23372]
Member: UDP-N-acetylmuramoyl-L-alanyl-D-glutamate--2,6-diaminopimelate ligase (EC 6.3.2.13). Genes: murE (EJG51_015250, A0A6M4AE07)
  UDP-N-acetyl-alpha-D-muramoyl-L-alanyl-D-glutamate + meso-2,6-diaminopimelate + ATP = UDP-N-acetyl-alpha-D-muramoyl-L-alanyl-gamma-D-glutamyl-meso-2,6-diaminopimelate + ADP + phosphate + H(+) [RHEA:23676]
Member: peptidoglycan glycosyltransferase (EC 2.4.99.28). Genes: pbpC (EJG51_004935, A0A6M4A3D4), EJG51_008760 (A0A6M4A3S2), EJG51_008735 (A0A6M4A4Q2), rodA (EJG51_010055, A0A6M4A601), ftsW (EJG51_015270, A0A6M4A6P3)
  [GlcNAc-(1->4)-Mur2Ac(oyl-L-Ala-gamma-D-Glu-L-Lys-D-Ala-D-Ala)](n)-di-trans,octa-cis-undecaprenyl diphosphate + beta-D-GlcNAc-(1->4)-Mur2Ac(oyl-L-Ala-gamma-D-Glu-L-Lys-D-Ala-D-Ala)-di-trans,octa-cis-undecaprenyl diphosphate = [GlcNAc-(1->4)-Mur2Ac(oyl-L-Ala-gamma-D-Glu-L-Lys-D-Ala-D-Ala)](n+1)-di-trans,octa-cis-undecaprenyl diphosphate + di-trans,octa-cis-undecaprenyl diphosphate + H(+) [RHEA:23708]
Member: phospho-N-acetylmuramoyl-pentapeptide-transferase (EC 2.7.8.13). Genes: mraY (EJG51_015260, A0A6M4A722)
  UDP-N-acetyl-alpha-D-muramoyl-L-alanyl-gamma-D-glutamyl-meso-2,6-diaminopimeloyl-D-alanyl-D-alanine + di-trans,octa-cis-undecaprenyl phosphate = di-trans,octa-cis-undecaprenyl diphospho-N-acetyl-alpha-D-muramoyl-L-alanyl-D-glutamyl-meso-2,6-diaminopimeloyl-D-alanyl-D-alanine + UMP [RHEA:28386]
Other members. Genes: EJG51_009525 (A0A6M4A541), ftsI (EJG51_015245, A0A6M4A705)
